TRNA-queuosine biosynthesis in Helicobacter winghamensis

Class: tRNA modification. Proteins placed by automatic annotation (unreviewed entries).

Member: preQ1 synthase (EC 1.7.1.13). Genes: queF (BCM31_06460, A0A2N3PKY5)
  7-aminomethyl-7-carbaguanine + 2 NADP(+) = 7-cyano-7-carbaguanine + 2 NADPH + 3 H(+) [RHEA:13409]
Member: tRNA-guanosine(34) preQ1 transglycosylase (EC 2.4.2.29). Genes: tgt (BCM31_08140, A0A2N3PHH2)
  7-aminomethyl-7-carbaguanine + guanosine(34) in tRNA = 7-aminomethyl-7-carbaguanosine(34) in tRNA + guanine [RHEA:24104]
Member: S-adenosylmethionine:tRNA ribosyltransferase-isomerase (EC 2.4.99.17). Genes: queA (BCM31_02605, A0A2N3PIZ3)
  7-aminomethyl-7-carbaguanosine(34) in tRNA + S-adenosyl-L-methionine = epoxyqueuosine(34) in tRNA + adenine + L-methionine + 2 H(+) [RHEA:32155]
Member: epoxyqueuosine reductase (EC 1.17.99.6). Genes: queH (BCM31_03860, A0A2N3PIG1)
  epoxyqueuosine(34) in tRNA + AH2 = queuosine(34) in tRNA + A + H2O [RHEA:32159]
